Staphyloxanthin biosynthesis in Treponema bryantii

Class: Carotenoid biosynthesis. Proteins placed by automatic annotation (unreviewed entries).

Other members. Genes: SAMN04487977_104218 (A0A1H9FZ20), SAMN04487977_1113 (A0A1H9IZ13), SAMN04487775_102118 (A0A1I3IT11)
